Carotenoid biosynthesis in unclassified Ruminococcaceae (metagenomic species pangenome msp_0664)
Subsystem of Gut microbiome atlas model msp_0664, a genome-scale metabolic model of unclassified Ruminococcaceae (metagenomic species pangenome msp_0664). It holds 3 reactions.
The model file names no subsystems; reactions are grouped by the subsystem or pathway that their identifiers have in BiGG, VMH, KEGG or MetaCyc, so a group may be only a fragment of its pathway.

reaction | equation | compartment | EC | gene rule | PMID
rxn07372 | gamma-Carotene => 4 H+ + Chlorobactene | cytosol | - | - | -
rxn07647 | beta-Carotene => 4 H+ + beta-Isorenieratene | cytosol | - | - | -
rxn07648 | beta-Isorenieratene => 4 H+ + Isorenieratene | cytosol | - | - | -